Organism: Gallus gallus

Inferred computationally, by protein orthology, from the curated human pathway; names of forms and residue numbers follow that pathway's proteins.

Steps (the source gives no order; links and order are inferred where one step's product is used by another):

Step 1: Neuroglobin binds oxygen
O2 + NGB:ferroheme b → NGB:ferroheme b:O2
Compartment: cytosol
Where:
  NGB:ferroheme b = complex of ferroheme, NGB
  ferroheme = ferroheme b(2-)
  NGB:ferroheme b:O2 = complex of O2, NGB:ferroheme b
References, PMID: 23160832, 11429401, 22787149, 11473128, 12962627, 19919085, 11029004, 18718500
Next: step 2

Step 2: Neuroglobin:oxygen dissociates
NGB:ferroheme b:O2 → O2 + NGB:ferroheme b
Compartment: cytosol
References, PMID: 11473128, 11429401, 11029004
Next: step 1

Step 3: Myoglobin binds oxygen
O2 + MB:ferroheme b → MB:ferroheme b:O2
Compartment: cytosol
Where:
  MB:ferroheme b = complex of ferroheme, MB
  MB:ferroheme b:O2 = complex of O2, MB:ferroheme b
References, PMID: 5032105, 13584010, 15601759, 20675544
Next: step 4

Step 4: Myoglobin:oxygen dissociates
MB:ferroheme b:O2 → O2 + MB:ferroheme b
Compartment: cytosol
References, PMID: 5032105, 13584010, 15601759, 23195625
Next: step 3

Step 5: CYGB binds O2
2 O2 + CYGB(Fe2+) dimer → CYGB dimer:O2
Compartment: cytosol
Where:
  CYGB(Fe2+) dimer = complex of 2 CYGB:ferroheme
  CYGB:ferroheme = complex of ferroheme, CYGB
  CYGB dimer:O2 = complex of 2 O2, CYGB(Fe2+) dimer
References, PMID: 11919282, 14530264, 15299006, 11893755
Next: step 6
Leads on, in another pathway, to: CYGB dioxygenates NO

Step 6: CYGB:O2 dissociates
CYGB dimer:O2 → 2 O2 + CYGB(Fe2+) dimer
Compartment: cytosol
References, PMID: 11919282, 14530264, 15299006, 11893755
Next: step 5

Genes (3): CYGB, MB, NGB

Pathway: Intracellular oxygen transport
Reactome R-GGA-8981607; GO: oxygen transport (GO:0015671)

Part of: Transport of small molecules

References, PMID: 15804831, 24811692, 24859377, 24477516, 12475928, 27825818, 28393874, 22115833, 15598495, 23388387, 20933319, 27146058